Carbohydrate metabolism > nucleotide sugar biosynthesis > UDP-D-galacturonic acid biosynthesis > salvage biosynthesis
Lolium perenne, MapMan bin assignment (PLAZA 5.0)

Identifier: 3.13.4.2
Parent bin: Carbohydrate metabolism > nucleotide sugar biosynthesis > UDP-D-galacturonic acid biosynthesis
Child terms with annotated genes: Carbohydrate metabolism > nucleotide sugar biosynthesis > UDP-D-galacturonic acid biosynthesis > salvage biosynthesis > galacturonokinase (1)

Carbohydrate metabolism > nucleotide sugar biosynthesis > UDP-D-galacturonic acid biosynthesis > salvage biosynthesis > galacturonokinase (1):
- V3.Lp_chr2_0G20782
